Protein homeostasis > autophagy > phagophore expansion > ATG8-phosphatidylethanolamine conjugation system > ATG8-maturation peptidase (ATG4)
Spirodela polyrhiza, MapMan bin assignment (PLAZA 5.0)

Identifier: 19.3.3.4.2
Parent bin: Protein homeostasis > autophagy > phagophore expansion > ATG8-phosphatidylethanolamine conjugation system

Genes assigned to this bin (1):
- Spipo11G0052500
